Methionine Metabolism in Pantoea ananatis LMG 20103
Subsystem of EMBL GEMs Pantoea ananatis LMG 20103, a genome-scale metabolic model of Pantoea ananatis LMG 20103. It holds 15 reactions and 17 genes.
The model file names no subsystems; reactions are grouped by the subsystem or pathway that their identifiers have in BiGG, VMH, KEGG or MetaCyc, so a group may be only a fragment of its pathway.

reaction | equation | compartment | EC | gene rule | PMID
Homoserine O-succinyltransferase | L-Homoserine + Succinyl-CoA => CoA + O-Succinyl-L-homoserine | cytosol | 2.3.1.46 | WP_013024132.1 | -
O-succinylhomoserine lyase (L-cysteine) | L-Cysteine + O-Succinyl-L-homoserine => L-Cystathionine + H+ + Succinate | cytosol | 2.5.1.48 | WP_013027686.1 | -
Cystathionine b-lyase | L-Cystathionine + H2O => L-Homocysteine + Ammonium + Pyruvate | cytosol | 4.4.1.8 | WP_013026093.1 or WP_013027222.1 | -
Homocysteine S-methyltransferase | S-Adenosyl-L-methionine + L-Homocysteine => S-Adenosyl-L-homocysteine + H+ + L-Methionine | cytosol | 2.1.1.10 | WP_015699657.1 | -
S-adenosylhomocysteine nucleosidase | S-Adenosyl-L-homocysteine + H2O => Adenine + S-Ribosyl-L-homocysteine | cytosol | 3.2.2.9 | WP_013024677.1 or WP_013024678.1 | -
S-ribosylhomocysteine cleavage enzyme | S-Ribosyl-L-homocysteine => 4,5-dihydroxy-2,3-pentanedione + L-Homocysteine | cytosol | 4.4.1.21 | WP_013026899.1 | -
4,5-dihydroxy-2,3-pentanedione cyclization (spontaneous) | 4,5-dihydroxy-2,3-pentanedione => H2O + 4-hydroxy-5-methyl-3(2H)-furanone | cytosol | - | none (spontaneous) | -
Homocysteine Methyltransferase | L-Homocysteine + S-Methyl-L-methionine => H+ + 2 L-Methionine | cytosol | 2.1.1.10 | WP_015699657.1 | -
Methionine adenosyltransferase | ATP + H2O + L-Methionine => S-Adenosyl-L-methionine + Phosphate + Diphosphate | cytosol | 2.5.1.6 | WP_013027081.1 | -
Cytosine 5 methyltransferase | S-Adenosyl-L-methionine + Cytosine <=> S-Adenosyl-L-homocysteine + H+ + 5-Methylcytosine | cytosol | 2.1.1.37 | WP_013026801.1 | -
Methionine g lyase | H2O + L-Methionine => 2-Oxobutanoate + Ammonium + Methanethiol | cytosol | 4.4.1.11 | WP_013024653.1 | -
Methionine synthase | 5-Methyltetrahydrofolate + L-Homocysteine => H+ + L-Methionine + 5,6,7,8-Tetrahydrofolate | cytosol | 2.1.1.13 | WP_013024091.1 or WP_041457927.1 | -
METS | 5-Methyltetrahydrofolate + L-Homocysteine => L-Methionine + 5,6,7,8-Tetrahydrofolate | cytosol | 2.1.1.13 | WP_013024091.1 or WP_041457927.1 | -
L-methionine-S-oxide reductase | L-Methionine Sulfoxide + Reduced thioredoxin => H2O + L-Methionine + Oxidized thioredoxin | cytosol | 1.8.4.14 | WP_013026115.1 or (WP_006121430.1 and WP_013026115.1) or (WP_013026115.1 and WP_013026875.1) | -
L-methionine-R-sulfoxide reductase | L-methionine-R-sulfoxide + Reduced thioredoxin => H2O + L-Methionine + Oxidized thioredoxin | cytosol | 1.8.4.14 | WP_013026115.1 or (WP_006121430.1 and WP_013025986.1) or (WP_013025986.1 and WP_013026875.1) | -